# Histidine metabolism - Corynebacterium deserti
KEGG pathway cdx00340
Organism: Corynebacterium deserti (Prokaryotes > Bacteria > Actinomycetota > Corynebacterium)
Genes are placed on KEGG's reference pathway by orthology. The organism may not use every step.
Class: Metabolism > Amino acid metabolism

Histidine biosynthesis, PRPP => histidine (module M00026, complete in this genome):
1) 5-Phospho-alpha-D-ribose 1-diphosphate <=> 1-(5-Phospho-D-ribosyl)-ATP. 1-(5-Phospho-D-ribosyl)-ATP + Diphosphate <=> ATP + 5-Phospho-alpha-D-ribose 1-diphosphate (R01071, EC 2.4.2.17). Catalysed by ATP phosphoribosyltransferase: hisG (CDES_07270).
2) 1-(5-Phospho-D-ribosyl)-ATP => Phosphoribosyl-AMP. 1-(5-Phospho-D-ribosyl)-ATP + H2O <=> Phosphoribosyl-AMP + Diphosphate (R04035, EC 3.6.1.31). Catalysed by phosphoribosyl-ATP pyrophosphohydrolase: hisE (CDES_07275).
3) Phosphoribosyl-AMP => 5-(5-Phospho-D-ribosylaminoformimino)-1-(5-phosphoribosyl)-imidazole-4-carboxamide. Phosphoribosyl-AMP + H2O <=> 5-(5-Phospho-D-ribosylaminoformimino)-1-(5-phosphoribosyl)-imidazole-4-carboxamide (R04037, EC 3.5.4.19). Catalysed by phosphoribosyl-AMP cyclohydrolase: hisI (CDES_09420).
4) 5-(5-Phospho-D-ribosylaminoformimino)-1-(5-phosphoribosyl)-imidazole-4-carboxamide <=> N-(5'-Phospho-D-1'-ribulosylformimino)-5-amino-1-(5''-phospho-D-ribosyl)-4-imidazolecarboxamide (R04640, EC 5.3.1.16). Catalysed by phosphoribosyl isomerase A: hisA (CDES_09435).
5) N-(5'-Phospho-D-1'-ribulosylformimino)-5-amino-1-(5''-phospho-D-ribosyl)-4-imidazolecarboxamide => D-erythro-1-(Imidazol-4-yl)glycerol 3-phosphate. N-(5'-Phospho-D-1'-ribulosylformimino)-5-amino-1-(5''-phospho-D-ribosyl)-4-imidazolecarboxamide + L-Glutamine <=> D-erythro-1-(Imidazol-4-yl)glycerol 3-phosphate + 1-(5'-Phosphoribosyl)-5-amino-4-imidazolecarboxamide + L-Glutamate (R04558, EC 4.3.2.10). Catalysed by imidazole glycerol-phosphate synthase subunit HisF: hisF (CDES_09425); imidazole glycerol-phosphate synthase subunit HisH: hisH (CDES_09440).
6) D-erythro-1-(Imidazol-4-yl)glycerol 3-phosphate => 3-(Imidazol-4-yl)-2-oxopropyl phosphate. D-erythro-1-(Imidazol-4-yl)glycerol 3-phosphate <=> 3-(Imidazol-4-yl)-2-oxopropyl phosphate + H2O (R03457, EC 4.2.1.19). Catalysed by imidazoleglycerol-phosphate dehydratase: hisB (CDES_09475).
7) 3-(Imidazol-4-yl)-2-oxopropyl phosphate <=> L-Histidinol phosphate. L-Histidinol phosphate + 2-Oxoglutarate <=> 3-(Imidazol-4-yl)-2-oxopropyl phosphate + L-Glutamate (R03243, EC 2.6.1.9). Catalysed by histidinol-phosphate aminotransferase: pat (CDES_01230), hisC (CDES_09480).
8) L-Histidinol phosphate => L-Histidinol. L-Histidinol phosphate + H2O <=> L-Histidinol + Orthophosphate (R03013, EC 3.1.3.15). Catalysed by histidinol-phosphatase: hisN (CDES_04005).
9) L-Histidinol => L-Histidinal. L-Histidinol + NAD+ <=> L-Histidinal + NADH + H+ (R03012, EC 1.1.1.23). Catalysed by histidinol dehydrogenase: hisD (CDES_09485).
10) L-Histidinal => L-Histidine. L-Histidinal + H2O + NAD+ <=> L-Histidine + NADH + H+ (R01163, EC 1.1.1.23). Catalysed by histidinol dehydrogenase: hisD.

Modules complete in this genome:
- Histidine biosynthesis, PRPP => histidine (M00026)
